A KEGG organism pathway
Organism: Terrabacter sp. C0L_2 (Prokaryotes > Bacteria > Actinomycetota > Terrabacter)
Genes are placed on KEGG's reference pathway by orthology. The organism may not use every step.

## Reaction sequence 1
(1) D-Glyceraldehyde 3-phosphate + Pyruvate <=> 1-Deoxy-D-xylulose 5-phosphate. Pyruvate + D-Glyceraldehyde 3-phosphate <=> 1-Deoxy-D-xylulose 5-phosphate + CO2 (R05636, EC 2.2.1.7). Catalysed by 1-deoxy-D-xylulose-5-phosphate synthase: dxs (U5C87_16255).
(2) 1-Deoxy-D-xylulose 5-phosphate => 2-C-Methyl-D-erythritol 4-phosphate. 2-C-Methyl-D-erythritol 4-phosphate + NADP+ <=> 1-Deoxy-D-xylulose 5-phosphate + NADPH + H+ (R05688, EC 1.1.1.267). Catalysed by 1-deoxy-D-xylulose-5-phosphate reductoisomerase: dxr (U5C87_18810).
(3) 2-C-Methyl-D-erythritol 4-phosphate => 4-(Cytidine 5'-diphospho)-2-C-methyl-D-erythritol. 2-C-Methyl-D-erythritol 4-phosphate + CTP <=> 4-(Cytidine 5'-diphospho)-2-C-methyl-D-erythritol + Diphosphate (R05633, EC 2.7.7.60). Catalysed by 2-C-methyl-D-erythritol 4-phosphate cytidylyltransferase: ispD (U5C87_00245).
(4) 4-(Cytidine 5'-diphospho)-2-C-methyl-D-erythritol => 2-Phospho-4-(cytidine 5'-diphospho)-2-C-methyl-D-erythritol. 4-(Cytidine 5'-diphospho)-2-C-methyl-D-erythritol + ATP <=> 2-Phospho-4-(cytidine 5'-diphospho)-2-C-methyl-D-erythritol + ADP (R05634, EC 2.7.1.148). Catalysed by 4-diphosphocytidyl-2-C-methyl-D-erythritol kinase: U5C87_09890.
(5) 2-Phospho-4-(cytidine 5'-diphospho)-2-C-methyl-D-erythritol => 2-C-Methyl-D-erythritol 2,4-cyclodiphosphate. 2-Phospho-4-(cytidine 5'-diphospho)-2-C-methyl-D-erythritol <=> 2-C-Methyl-D-erythritol 2,4-cyclodiphosphate + CMP (R05637, EC 4.6.1.12). Catalysed by 2-C-methyl-D-erythritol 2,4-cyclodiphosphate synthase: ispF (U5C87_00235).
(6) 2-C-Methyl-D-erythritol 2,4-cyclodiphosphate => 1-Hydroxy-2-methyl-2-butenyl 4-diphosphate. 2-C-Methyl-D-erythritol 2,4-cyclodiphosphate + 2 Reduced ferredoxin <=> 1-Hydroxy-2-methyl-2-butenyl 4-diphosphate + H2O + 2 Oxidized ferredoxin (R08689, EC 1.17.7.1). Catalysed by (E)-4-hydroxy-3-methylbut-2-enyl-diphosphate synthase: ispG (U5C87_18795). Alternatively: 1-Hydroxy-2-methyl-2-butenyl 4-diphosphate + H2O + Oxidized flavodoxin <=> 2-C-Methyl-D-erythritol 2,4-cyclodiphosphate + Reduced flavodoxin (R10859, EC 1.17.7.3). Catalysed by (E)-4-hydroxy-3-methylbut-2-enyl-diphosphate synthase: ispG.
(7) 1-Hydroxy-2-methyl-2-butenyl 4-diphosphate => Isopentenyl diphosphate. 1-Hydroxy-2-methyl-2-butenyl 4-diphosphate + 2 Reduced ferredoxin + 2 H+ <=> Isopentenyl diphosphate + 2 Oxidized ferredoxin + H2O (R05884, EC 1.17.7.4). Catalysed by 4-hydroxy-3-methylbut-2-en-1-yl diphosphate reductase: U5C87_21040.
(8) Isopentenyl diphosphate <=> Dimethylallyl diphosphate (R01123, EC 5.3.3.2). Catalysed by isopentenyl-diphosphate Delta-isomerase: idi (U5C87_03340).

## Reaction sequence 2
(1) Dimethylallyl diphosphate + Isopentenyl diphosphate => Geranyl diphosphate. Dimethylallyl diphosphate + Isopentenyl diphosphate <=> Diphosphate + Geranyl diphosphate (R01658, EC 2.5.1.1). Catalysed by geranylgeranyl diphosphate synthase, type I: U5C87_16500.
(2) Geranyl diphosphate + Isopentenyl diphosphate => trans,trans-Farnesyl diphosphate. Geranyl diphosphate + Isopentenyl diphosphate <=> Diphosphate + trans,trans-Farnesyl diphosphate (R02003, EC 2.5.1.10). Catalysed by geranylgeranyl diphosphate synthase, type I: U5C87_16500.
(3) trans,trans-Farnesyl diphosphate + Isopentenyl diphosphate => Geranylgeranyl diphosphate. trans,trans-Farnesyl diphosphate + Isopentenyl diphosphate <=> Diphosphate + Geranylgeranyl diphosphate (R02061, EC 2.5.1.29). Catalysed by geranylgeranyl diphosphate synthase, type I: U5C87_16500.

## Further reactions
* Acetyl-CoA <=> Acetoacetyl-CoA. 2 Acetyl-CoA <=> CoA + Acetoacetyl-CoA (R00238, EC 2.3.1.9). Catalysed by acetyl-CoA C-acetyltransferase: U5C87_10030, U5C87_15170, U5C87_19795, U5C87_20670.
* trans-Anhydromevalonate 5-phosphate => Isopentenyl phosphate. trans-Anhydromevalonate 5-phosphate <=> Isopentenyl phosphate + CO2 (R12895, EC 4.1.1.126). Catalysed by flavin prenyltransferase: U5C87_00750.
* Geranyl diphosphate + Isopentenyl diphosphate => 2-cis,6-trans-Farnesyl diphosphate. Geranyl diphosphate + Isopentenyl diphosphate <=> 2-cis,6-trans-Farnesyl diphosphate + Diphosphate (R08528, EC 2.5.1.68). Catalysed by short-chain Z-isoprenyl diphosphate synthase: U5C87_10260.
* 1-Hydroxy-2-methyl-2-butenyl 4-diphosphate => Dimethylallyl diphosphate. Dimethylallyl diphosphate + 2 Oxidized ferredoxin + H2O <=> 1-Hydroxy-2-methyl-2-butenyl 4-diphosphate + 2 Reduced ferredoxin + 2 H+ (R08210, EC 1.17.7.4). Catalysed by 4-hydroxy-3-methylbut-2-en-1-yl diphosphate reductase: U5C87_21040.
* trans,trans-Farnesyl diphosphate => di-trans,poly-cis-Undecaprenyl diphosphate. trans,trans-Farnesyl diphosphate + 8 Isopentenyl diphosphate <=> di-trans,poly-cis-Undecaprenyl diphosphate + 8 Diphosphate (R06447, EC 2.5.1.31). Catalysed by undecaprenyl diphosphate synthase: U5C87_18040.

## Compounds on the reference map, across all species
Pyruvate; Acetyl-CoA; D-Glyceraldehyde 3-phosphate; Isopentenyl diphosphate; Dimethylallyl diphosphate; Acetoacetyl-CoA; Geranyl diphosphate; Geranylgeranyl diphosphate; (S)-3-Hydroxy-3-methylglutaryl-CoA; (R)-Mevalonate; trans,trans-Farnesyl diphosphate; (R)-5-Phosphomevalonate; (2E,6E)-Farnesol; (R)-5-Diphosphomevalonate; all-trans-Hexaprenyl diphosphate; cis-1,4-Polyisoprene; 2-trans,6-trans-Farnesal; all-trans-Nonaprenyl diphosphate; all-trans-Octaprenyl diphosphate; all-trans-Heptaprenyl diphosphate; Protein C-terminal S-farnesyl-L-cysteine; di-trans,poly-cis-Undecaprenyl diphosphate; Protein C-terminal S-farnesyl-L-cysteine methyl ester; Phytyl diphosphate; ditrans,polycis-Polyprenyl diphosphate; Polyprenol; 2-C-Methyl-D-erythritol 4-phosphate; 4-(Cytidine 5'-diphospho)-2-C-methyl-D-erythritol; 2-Phospho-4-(cytidine 5'-diphospho)-2-C-methyl-D-erythritol; 1-Deoxy-D-xylulose 5-phosphate; 2-C-Methyl-D-erythritol 2,4-cyclodiphosphate; 1-Hydroxy-2-methyl-2-butenyl 4-diphosphate; Isoprene; 2-cis,6-trans-Farnesyl diphosphate; all-trans-Decaprenyl diphosphate; trans,octacis-Decaprenyl diphosphate; Farnesylcysteine; 2-cis,6-cis-Farnesyl diphosphate; tritrans,heptacis-Undecaprenyl diphosphate; trans,polycis-Polyprenyl diphosphate; S-Farnesyl protein; trans,trans-Farnesyl phosphate; Isopentenyl phosphate; (R)-Mevalonate 3-phosphate; (R)-Mevalonate 3,5-bisphosphate; trans-Anhydromevalonate 5-phosphate

Name of this pathway: Terpenoid backbone biosynthesis - Terrabacter sp. C0L_2
KEGG pathway ted00900
Class: Metabolism > Metabolism of terpenoids and polyketides

Terpenoids, also known as isoprenoids, are a large class of natural products consisting of isoprene (C5) units. There are two biosynthetic pathways, the mevalonate pathway and the non-mevalonate pathway or the MEP/DOXP pathway, for the terpenoid building blocks: isopentenyl diphosphate (IPP) and dimethylallyl diphosphate (DMAPP). The action of prenyltransferases then generates higher-order building blocks: geranyl diphosphate (GPP), farsenyl diphosphate (FPP), and geranylgeranyl diphosphate (GGPP), which are the precursors of monoterpenoids (C10), sesquiterpenoids (C15), and diterpenoids (C20), respectively. Condensation of these building blocks gives rise to the precursors of sterols (C30) and carotenoids (C40). The MEP/DOXP pathway is absent in higher animals and fungi, but in green plants the MEP/DOXP and mevalonate pathways co-exist in separate cellular compartments. The MEP/DOXP pathway, operating in the plastids, is responsible for the formation of essential oil monoterpenes and linalyl acetate, some sesquiterpenes, diterpenes, and carotenoids and phytol. The mevalonate pathway, operating in the cytosol, gives rise to triterpenes, sterols, and most sesquiterpenes.

## Modules complete in this genome
* C10-C20 isoprenoid biosynthesis, bacteria (M00364)
* C10-C20 isoprenoid biosynthesis, archaea (M00365)
* C5 isoprenoid biosynthesis, non-mevalonate pathway (M00096)

## Related pathways
* Glycolysis / Gluconeogenesis; Ubiquinone and other terpenoid-quinone biosynthesis; Cysteine and methionine metabolism
